# Biosynthesis of various plant secondary metabolites - Dickeya dianthicola
KEGG pathway ddq00999
Organism: Dickeya dianthicola (Prokaryotes > Bacteria > Enterobacteria > Dickeya)
The steps and any description are KEGG's general ones. This genome's genes are matched to them by orthology.
Class: Metabolism > Biosynthesis of other secondary metabolites

## Reactions
* L-Methionine => S-Adenosyl-L-methionine. Orthophosphate + Diphosphate + S-Adenosyl-L-methionine <=> ATP + L-Methionine + H2O (R00177, EC 2.5.1.6). Catalysed by S-adenosylmethionine synthetase: DDI_3664.
* cis-beta-D-Glucosyl-2-hydroxycinnamate => cis-2-Hydroxycinnamate. cis-beta-D-Glucosyl-2-hydroxycinnamate + H2O <=> cis-2-Hydroxycinnamate + D-Glucose (R04998, EC 3.2.1.21). Catalysed by beta-glucosidase: DDI_1535.
* 3-Dehydroshikimate => 3,5-Dehydroshikimate. 3-Dehydroshikimate + NADP+ <=> 3,5-Dehydroshikimate + NADPH + H+ (R12885, EC 1.1.1.25). Catalysed by shikimate dehydrogenase: DDI_3810.
